Organism: Algibacter lectus. Proteins placed by automatic annotation (unreviewed entries).

Sub-pathway: D-glyceraldehyde 3-phosphate and glycerone phosphate from D-glucose
Step 2 of 4: glucose-6-phosphate isomerase (EC 5.3.1.9). Genes: pgi (DFQ06_2453, A0A4R8ME32)
  alpha-D-glucose 6-phosphate = beta-D-fructose 6-phosphate [RHEA:11816]
Step 3 of 4: 6-phosphofructokinase (EC 2.7.1.11). Genes: pfkA (DFQ06_0459, A0A090VDF1)
  beta-D-fructose 6-phosphate + ATP = beta-D-fructose 1,6-bisphosphate + ADP + H(+) [RHEA:16109]
Step 4 of 4: fructose-bisphosphate aldolase (EC 4.1.2.13). Genes: DFQ06_3604 (A0A4R8M463)
  beta-D-fructose 1,6-bisphosphate = D-glyceraldehyde 3-phosphate + dihydroxyacetone phosphate [RHEA:14729]

Sub-pathway: D-glyceraldehyde 3-phosphate from glycerone phosphate
Step 1 of 1: triose-phosphate isomerase (EC 5.3.1.1). Genes: tpiA (DFQ06_1550, A0A090VB25)
  D-glyceraldehyde 3-phosphate = dihydroxyacetone phosphate [RHEA:18585]

Sub-pathway: pyruvate from D-glyceraldehyde 3-phosphate
Step 2 of 5: phosphoglycerate kinase (EC 2.7.2.3). Genes: pgk (DFQ06_2267, A0A4R8MDN2)
  (2R)-3-phosphoglycerate + ATP = (2R)-3-phospho-glyceroyl phosphate + ADP [RHEA:14801]
Step 3 of 5: phosphoglycerate mutase (2,3-diphosphoglycerate-dependent) (EC 5.4.2.11); phosphoglycerate mutase (2,3-diphosphoglycerate-independent) (EC 5.4.2.12). Genes: gpmI (DFQ06_2760, A0A4R8MB99)
  (2R)-2-phosphoglycerate = (2R)-3-phosphoglycerate [RHEA:15901]
Step 4 of 5: phosphopyruvate hydratase (EC 4.2.1.11). Genes: eno (DFQ06_3695, A0A090WZH5)
  (2R)-2-phosphoglycerate = phosphoenolpyruvate + H2O [RHEA:10164]
Step 5 of 5: pyruvate kinase (EC 2.7.1.40). Genes: DFQ06_2373 (A0A4V3HGS7)
  pyruvate + ATP = phosphoenolpyruvate + ADP + H(+) [RHEA:18157]

Pathway: glycolysis (carbohydrate degradation) in Algibacter lectus.
